Organism: Trichococcus palustris. Proteins placed by automatic annotation (unreviewed entries).

Sub-pathway: allantoate from (S)-allantoin
Step 1 of 1: allantoinase (EC 3.5.2.5). Genes: allB (Tpal_2677, A0A143YYJ0)
  (S)-allantoin + H2O = allantoate + H(+) [RHEA:17029]

Pathway: (S)-allantoin degradation (nitrogen metabolism) in Trichococcus palustris.
